A KEGG organism pathway
Organism: Sphingomonas koreensis (Prokaryotes > Bacteria > Alphaproteobacteria > Sphingomonas)
The steps and any description are KEGG's general ones. This genome's genes are matched to them by orthology.

## Reactions
- Trinitrotoluene => 4-Hydroxylamino-2,6-dinitrotoluene. Trinitrotoluene + 2 NADPH + 2 H+ <=> 4-Hydroxylamino-2,6-dinitrotoluene + 2 NADP+ + H2O (R08014, EC 1.-.-.-). Catalysed by N-ethylmaleimide reductase: BRX40_04325.
- Trinitrotoluene => 4-Hydroxylamino-2,6-dinitrotoluene. Trinitrotoluene + 2 NADH + 2 H+ <=> 4-Hydroxylamino-2,6-dinitrotoluene + 2 NAD+ + H2O (R08017, EC 1.-.-.-). Catalysed by N-ethylmaleimide reductase: BRX40_04325.
- Trinitrotoluene => 2-Hydroxylamino-4,6-dinitrotoluene. Trinitrotoluene + 2 NADH + 2 H+ <=> 2-Hydroxylamino-4,6-dinitrotoluene + 2 NAD+ + H2O (R08042, EC 1.-.-.-). Catalysed by N-ethylmaleimide reductase: BRX40_04325.

This pathway is Nitrotoluene degradation - Sphingomonas koreensis.
KEGG pathway skr00633
Class: Metabolism > Xenobiotics biodegradation and metabolism
